# Vesicle trafficking > Golgi-ER retrograde trafficking > Coat protein I (COPI) coatomer machinery > coat protein complex > subunit beta2

Organism: Davidia involucrata
Source: MapMan bin assignment (PLAZA 5.0)

Genes assigned to this bin (3):
- Dinv30517
- Dinv36612
- Dinv38054

Identifier: 22.2.1.1.2
Parent bin: Vesicle trafficking > Golgi-ER retrograde trafficking > Coat protein I (COPI) coatomer machinery > coat protein complex
